# Methane metabolism - Halobaculum magnesiiphilum
KEGG pathway hmp00680
Organism: Halobaculum magnesiiphilum (Prokaryotes > Archaea > Methanobacteriota > Halobaculum)
Derived from the reference map by orthology, which does not show that the pathway is active here.
Class: Metabolism > Energy metabolism

[F420 biosynthesis, archaea (module M00378, complete in this genome)]
1. 5-Amino-6-(1-D-ribitylamino)uracil => 5-Amino-5-(4-hydroxybenzyl)-6-(D-ribitylimino)-5,6-dihydrouracil. 5-Amino-6-(1-D-ribitylamino)uracil + L-Tyrosine + S-Adenosyl-L-methionine <=> 5-Amino-5-(4-hydroxybenzyl)-6-(D-ribitylimino)-5,6-dihydrouracil + Iminoglycine + L-Methionine + 5'-Deoxyadenosine (R12161, EC 2.5.1.147). Catalysed by 5-amino-6-(D-ribitylamino)uracil---L-tyrosine 4-hydroxyphenyl transferase: cofH (K6T50_07215).
2. 5-Amino-5-(4-hydroxybenzyl)-6-(D-ribitylimino)-5,6-dihydrouracil => 7,8-Didemethyl-8-hydroxy-5-deazariboflavin. 5-Amino-5-(4-hydroxybenzyl)-6-(D-ribitylimino)-5,6-dihydrouracil + S-Adenosyl-L-methionine <=> 7,8-Didemethyl-8-hydroxy-5-deazariboflavin + Ammonia + L-Methionine + 5'-Deoxyadenosine (R12162, EC 4.3.1.32). Catalysed by 7,8-didemethyl-8-hydroxy-5-deazariboflavin synthase: cofG (K6T50_06445).
3. New starting compound: (2S)-2-Phospholactate => (2S)-Lactyl-2-diphospho-5'-guanosine. (2S)-2-Phospholactate + GTP <=> (2S)-Lactyl-2-diphospho-5'-guanosine + Diphosphate (R09397, EC 2.7.7.68). Catalysed by 2-phospho-L-lactate/phosphoenolpyruvate guanylyltransferase: cofC (K6T50_06465).
4. (2S)-Lactyl-2-diphospho-5'-guanosine + 7,8-Didemethyl-8-hydroxy-5-deazariboflavin => Coenzyme F420-0. 7,8-Didemethyl-8-hydroxy-5-deazariboflavin + (2S)-Lactyl-2-diphospho-5'-guanosine <=> Coenzyme F420-0 + GMP (R09398, EC 2.7.8.28). Catalysed by LPPG:FO 2-phospho-L-lactate transferase: cofD (K6T50_01380).
5. Coenzyme F420-0 => Coenzyme F420-1. Coenzyme F420-0 + GTP + L-Glutamate <=> Coenzyme F420-1 + GDP + Orthophosphate (R09399, EC 6.3.2.31). Catalysed by coenzyme F420-0:L-glutamate ligase / coenzyme F420-1:gamma-L-glutamate ligase: K6T50_07945.
6. Coenzyme F420-1 => Coenzyme F420. Coenzyme F420-1 + GTP + L-Glutamate <=> Coenzyme F420 + GDP + Orthophosphate (R09400, EC 6.3.2.34). Catalysed by coenzyme F420-0:L-glutamate ligase / coenzyme F420-1:gamma-L-glutamate ligase: K6T50_07945.

[Formaldehyde assimilation, serine pathway (module M00346, partly present)]
1. Glycine => L-Serine. 5,10-Methylenetetrahydrofolate + Glycine + H2O <=> Tetrahydrofolate + L-Serine (R00945, EC 2.1.2.1). Catalysed by glycine hydroxymethyltransferase: K6T50_01780.
2. L-Serine => Hydroxypyruvate. L-Serine + Glyoxylate <=> Hydroxypyruvate + Glycine (R00588, EC 2.6.1.45). Catalysed by alanine-glyoxylate transaminase / serine-glyoxylate transaminase / serine-pyruvate transaminase: K6T50_04275.
3. Hydroxypyruvate => D-Glycerate. Reaction R01388. No gene is listed for this step.
4. D-Glycerate => 2-Phospho-D-glycerate. D-Glycerate + ATP <=> 2-Phospho-D-glycerate + ADP (R08572, EC 2.7.1.165). Catalysed by glycerate 2-kinase: K6T50_17755.
5. 2-Phospho-D-glycerate <=> Phosphoenolpyruvate. 2-Phospho-D-glycerate <=> Phosphoenolpyruvate + H2O (R00658, EC 4.2.1.11). Catalysed by enolase 1/2/3: eno (K6T50_02560).
6. Phosphoenolpyruvate => Oxaloacetate. Orthophosphate + Oxaloacetate <=> H2O + Phosphoenolpyruvate + CO2 (R00345, EC 4.1.1.31). Catalysed by phosphoenolpyruvate carboxylase: ppc (K6T50_06790).
7. Oxaloacetate => (S)-Malate. (S)-Malate + NAD+ <=> Oxaloacetate + NADH + H+ (R00342, EC 1.1.1.37). Catalysed by malate dehydrogenase: K6T50_09555.
8. (S)-Malate => L-Malyl-CoA. Reaction R01256. No gene is listed for this step.
9. L-Malyl-CoA => Glyoxylate. Reaction R00473. No gene is listed for this step.
10. Glyoxylate => Glycine. Reaction R00588 (K6T50_04275), as in step 2 of module M00346.

[Serine biosynthesis, glycerate-3P => serine (module M00020, partly present)]
1. 3-Phospho-D-glycerate => 3-Phosphonooxypyruvate. 3-Phospho-D-glycerate + NAD+ <=> 3-Phosphonooxypyruvate + NADH + H+ (R01513, EC 1.1.1.95). Catalysed by D-3-phosphoglycerate dehydrogenase / 2-oxoglutarate reductase: serA (K6T50_09790).
2. 3-Phosphonooxypyruvate => O-Phospho-L-serine. Reaction R04173. No gene is listed for this step.
3. O-Phospho-L-serine => L-Serine. O-Phospho-L-serine + H2O <=> L-Serine + Orthophosphate (R00582, EC 3.1.3.3). Catalysed by phosphoserine phosphatase: serB (K6T50_09785).

[Further reactions]
- 5-Formyl-5,6,7,8-tetrahydromethanopterin <=> 5,10-Methenyltetrahydromethanopterin. 5,10-Methenyltetrahydromethanopterin + H2O <=> 5-Formyl-5,6,7,8-tetrahydromethanopterin + H+ (R03464, EC 3.5.4.27). Catalysed by methenyltetrahydromethanopterin cyclohydrolase: mch (K6T50_14670).
- 5,10-Methylenetetrahydromethanopterin => 5-Methyl-5,6,7,8-tetrahydromethanopterin. 5,10-Methylenetetrahydromethanopterin + Reduced coenzyme F420 <=> 5-Methyl-5,6,7,8-tetrahydromethanopterin + Coenzyme F420 (R04464, EC 1.5.98.2). Catalysed by 5,10-methylenetetrahydromethanopterin reductase: K6T50_07940.
- Acetate <=> Acetyl-CoA. ATP + Acetate + CoA <=> AMP + Diphosphate + Acetyl-CoA (R00235, EC 6.2.1.1). Catalysed by acetyl-CoA synthetase: K6T50_04110, K6T50_06050, acs (K6T50_10625).
- L-Tyrosine => Tyramine. L-Tyrosine <=> Tyramine + CO2 (R00736, EC 4.1.1.25). Catalysed by tyrosine decarboxylase / aspartate 1-decarboxylase: mfnA (K6T50_00155).
- (2R)-3-Sulfolactate => 3-Sulfopyruvate. (2R)-3-Sulfolactate + NAD+ <=> 3-Sulfopyruvate + NADH + H+ (R07136, EC 1.1.1.37). Catalysed by malate dehydrogenase: K6T50_09555.
- Glycerone phosphate <=> D-Fructose 1,6-bisphosphate. D-Fructose 1,6-bisphosphate <=> Glycerone phosphate + D-Glyceraldehyde 3-phosphate (R01068, EC 4.1.2.13). Catalysed by fructose-bisphosphate aldolase, class I: K6T50_02790; fructose-bisphosphate aldolase / 2-amino-3,7-dideoxy-D-threo-hept-6-ulosonate synthase: K6T50_14120.
- D-Fructose 1,6-bisphosphate => D-Fructose 6-phosphate. D-Fructose 1,6-bisphosphate + H2O <=> D-Fructose 6-phosphate + Orthophosphate (R00762, EC 3.1.3.11). Catalysed by fructose-1,6-bisphosphatase I: K6T50_02795.
- L-Serine => 5,10-Methylenetetrahydromethanopterin. L-Serine + 5,6,7,8-Tetrahydromethanopterin <=> 5,10-Methylenetetrahydromethanopterin + Glycine + H2O (R09099, EC 2.1.2.1). Catalysed by glycine hydroxymethyltransferase: K6T50_01780.
- 2-Phospho-D-glycerate <=> 3-Phospho-D-glycerate (R01518, EC 5.4.2.12). Catalysed by 2,3-bisphosphoglycerate-independent phosphoglycerate mutase: gpmI (K6T50_13710); 2,3-bisphosphoglycerate-independent phosphoglycerate mutase: K6T50_17285.
- Phosphoenolpyruvate => Enolpyruvoyl-2-diphospho-5'-guanosine. Phosphoenolpyruvate + GTP <=> Enolpyruvoyl-2-diphospho-5'-guanosine + Diphosphate (R12646, EC 2.7.7.105). Catalysed by 2-phospho-L-lactate/phosphoenolpyruvate guanylyltransferase: cofC.
- Enolpyruvoyl-2-diphospho-5'-guanosine + 7,8-Didemethyl-8-hydroxy-5-deazariboflavin => Dehydro coenzyme F420-0. Enolpyruvoyl-2-diphospho-5'-guanosine + 7,8-Didemethyl-8-hydroxy-5-deazariboflavin <=> GMP + Dehydro coenzyme F420-0 (R12648, EC 2.7.8.28). Catalysed by LPPG:FO 2-phospho-L-lactate transferase: cofD.
- Formate => CO2. Formate + NAD+ <=> H+ + CO2 + NADH (R00519, EC 1.17.1.9). Catalysed by formate dehydrogenase major subunit: fdhF (K6T50_01925), K6T50_07260; formate dehydrogenase iron-sulfur subunit: K6T50_07255.
- Acetyl-CoA => Pyruvate. 2 Reduced ferredoxin + Acetyl-CoA + CO2 + 2 H+ <=> 2 Oxidized ferredoxin + Pyruvate + CoA (R01196, EC 1.2.7.1). Catalysed by pyruvate ferredoxin oxidoreductase alpha subunit: K6T50_03045; pyruvate ferredoxin oxidoreductase beta subunit: K6T50_03050.
- Pyruvate => Phosphoenolpyruvate. ATP + Pyruvate + H2O <=> AMP + Phosphoenolpyruvate + Orthophosphate (R00199, EC 2.7.9.2). Catalysed by pyruvate, water dikinase: ppsA (K6T50_00160).

[Modules complete in this genome]
- F420 biosynthesis, archaea (M00378)
